superpathway of serine and glycine biosynthesis I

Organism: Oryza sativa japonica Nipponbare
Source: RiceCyc 3.0 (computationally predicted pathway/genome database)

Identifier: SER-GLYSYN-PWY
Pathway class: Amino acids Biosynthesis
Sub-pathways: serine biosynthesis; glycine biosynthesis I

Steps:
[glycine biosynthesis I]
1. L-serine + tetrahydrofolate => 5,10-methylene-THF + glycine + H2O (EC 2.1.2.1; GLYOHMETRANS-RXN)
   enzyme: glycine hydroxymethyltransferase, encoded by LOC_Os05g35440.1 (LOC_OS05G35440.1), LOC_Os03g52840.1 (LOC_OS03G52840.1), LOC_Os01g65410.1 (LOC_OS01G65410.1), LOC_Os12g22030.1 (LOC_OS12G22030.1), LOC_Os11g26860.1 (LOC_OS11G26860.1)
   enzyme: serine C-palmitoyltransferase, encoded by LOC_Os01g70370.1 (LOC_OS01G70370.1), LOC_Os01g70380.1 (LOC_OS01G70380.1)
[serine biosynthesis]
2. 3-phosphoglycerate + NAD+ => 3-phospho-hydroxypyruvate + NADH (EC 1.1.1.95; PGLYCDEHYDROG-RXN)
   enzyme: phosphoglycerate dehydrogenase, encoded by LOC_Os08g34720.1 (LOC_OS08G34720.1), LOC_Os06g44460.1 (LOC_OS06G44460.1), LOC_Os04g55720.1 (LOC_OS04G55720.1)
   enzyme: D-3-phosphoglycerate dehydrogenase, putative, encoded by LOC_Os07g15970.1 (LOC_OS07G15970.1)
3. L-glutamate + 3-phospho-hydroxypyruvate => 3-phospho-serine + α-ketoglutarate (EC 2.6.1.52; PSERTRANSAM-RXN)
   enzyme: phosphoserine transaminase, encoded by LOC_Os03g06200.1 (LOC_OS03G06200.1)
4. 3-phospho-serine + H2O => L-serine + phosphate (EC 3.1.3.3; RXN0-5114)
   enzyme: phosphoserine phosphatase, encoded by LOC_Os12g31820.1 (LOC_OS12G31820.1), LOC_Os11g41160.1 (LOC_OS11G41160.1)

Genes (18): LOC_Os05g35440.1, LOC_Os03g52840.1, LOC_Os01g65410.1, LOC_Os12g22030.1, LOC_Os01g70370.1, LOC_Os01g70380.1, LOC_Os11g26860.1, LOC_Os08g34720.1, LOC_Os06g44460.1, LOC_Os04g55720.1, LOC_Os07g15970.1, LOC_Os03g06200.1, LOC_Os12g31820.1, LOC_Os11g41160.1, LOC_Os09g22000.1, LOC_Os03g19760.1, LOC_Os02g13360.1, LOC_Os01g53720.1
